A KEGG organism pathway
Organism: Felis catus (domestic cat) (Eukaryotes > Animals > Mammals > Carnivora)
Projected from a reference pathway through KEGG orthologs, so not all of it need apply to this organism.

Interactions and regulation (reference wiring, genes placed by orthology)
  Angiotensin (1-7) activates MAS1.
  REN activates ATP6AP2.
  Angiotensin II activates AGTR2 and AGTR1.
  Angiotensin A activates AGTR2 and AGTR1.
  Angiotensin IV activates LNPEP.
  Angiotensin III activates AGTR2 and AGTR1.

Genes
  AGT (101093714): angiotensinogen [K09821]
  REN (101081695): renin isoform X1 [K01380; EC 3.4.23.15]
  101083124: angiotensin-converting enzyme-like protein Ace3 [K01283; EC 3.4.15.1]
  ACE (101094061): angiotensin-converting enzyme isoform X1 [K01283; EC 3.4.15.1]
  CMA1 (101084796): chymase isoform X2 [K01329; EC 3.4.21.39]
  CTSG (101098719): cathepsin G [K01319; EC 3.4.21.20]
  101097936: kallikrein-1 isoform X1 [K01325; EC 3.4.21.35]
  KLK1 (101090062): kallikrein-1 [K01325; EC 3.4.21.35]
  ENPEP (101082308): glutamyl aminopeptidase [K11141; EC 3.4.11.7]
  ANPEP (493785): aminopeptidase N [K11140; EC 3.4.11.2]
  PREP (101095900): prolyl endopeptidase [K01322; EC 3.4.21.26]
  ACE2 (554349): angiotensin-converting enzyme 2 precursor [K09708; EC 3.4.17.23]
  CTSA (101085538): lysosomal protective protein isoform X1 [K13289; EC 3.4.16.5]
  CPA3 (101082429): mast cell carboxypeptidase A [K08780; EC 3.4.17.1]
  MME (101087516): neprilysin [K01389; EC 3.4.24.11]
  THOP1 (101083746): LOW QUALITY PROTEIN: thimet oligopeptidase [K01392; EC 3.4.24.15]
  NLN (101082801): neurolysin, mitochondrial isoform X1 [K01393; EC 3.4.24.16]
  PRCP (101100665): lysosomal Pro-X carboxypeptidase isoform X1 [K01285; EC 3.4.16.2]
  MAS1 (101094352): proto-oncogene Mas [K04303]
  AGTR1 (101082936): type-1 angiotensin II receptor [K04166]
  AGTR2 (101080516): type-2 angiotensin II receptor [K04167]
  LNPEP (101083321): leucyl-cystinyl aminopeptidase isoform X2 [K01257; EC 3.4.11.3]
  ATP6AP2 (101089582): renin receptor isoform X2 [K19514]

Compounds on the reference map, across all species
Angiotensin I; Angiotensin II; Angiotensin III; Angiotensin IV; Angiotensin (1-7); Angiotensin (1-9); Angiotensin (1-5); Angiotensin A; Alamandine; Angiotensin (5-8); Angiotensin (5-7)

Name of this pathway: Renin-angiotensin system - Felis catus (domestic cat)
KEGG pathway fca04614
Class: Organismal Systems > Endocrine system

The renin-angiotensin system (RAS) is a peptidergic system with endocrine characteristics regarding to the regulation of the blood pressure and hydro-electrolytic balance. In the classical RAS, the enzyme renin cleaves its substrate angiotensinogen (Agt) forming the decapeptide angiotensin I that is in turn cleaved by angiotensin-converting enzyme (ACE) to produce the angiotensin II (Ang II), a key player of this system. Ang II activates its AT1 receptor (AT1R), the principal receptor that mediates the majority of the known actions of Ang II in the kidney, including vasoconstriction, renal sodium (Na+) reabsorption, and aldosterone secretion, increasing blood pressure and contributing to the development of hypertension. In addition to (ACE)/Ang II/AT1R and AT2R axis, other signaling pathways in the RAS, such as ACE2/angiotensin-(1-7)/Mas and Ang IV/IRAP, and other active peptide of the RAS, with physiological relevance as Ang III, Ang A and alamandine, are now widely recognized.

Related pathways
  Vascular smooth muscle contraction; Complement and coagulation cascades; Renin secretion; Aldosterone synthesis and secretion

References
  Kramkowski K et al. The physiological significance of the alternative pathways of angiotensin II production. J Physiol Pharmacol 57:529-39 (2006)
  Danilczyk U et al. Physiological roles of angiotensin-converting enzyme 2. Cell Mol Life Sci 61:2714-9 (2004) doi:10.1007/s00018-004-4241-6
  Warner FJ et al. Angiotensin-converting enzyme-2: a molecular and cellular perspective. Cell Mol Life Sci 61:2704-13 (2004) doi:10.1007/s00018-004-4240-7
  Kurdi M et al. Working outside the system: an update on the unconventional behavior of the renin-angiotensin system components. Int J Biochem Cell Biol 37:1357-67 (2005) doi:10.1016/j.biocel.2005.01.012
  Burrell LM et al. ACE2, a new regulator of the renin-angiotensin system. Trends Endocrinol Metab 15:166-9 (2004) doi:10.1016/j.tem.2004.03.001
  von Bohlen und Halbach O and Albrecht D. The CNS renin-angiotensin system. Cell Tissue Res 326:599-616 (2006) doi:10.1007/s00441-006-0190-8
  Schmaier AH. The kallikrein-kinin and the renin-angiotensin systems have a multilayered interaction. Am J Physiol Regul Integr Comp Physiol 285:R1-13 (2003) doi:10.1152/ajpregu.00535.2002
  Eriksson U et al. Just the beginning: novel functions for angiotensin-converting enzymes. Curr Biol 12:R745-52 (2002) doi:10.1016/S0960-9822(02)01255-1
  Dielis AW et al. The prothrombotic paradox of hypertension: role of the renin-angiotensin and kallikrein-kinin systems. Hypertension 46:1236-42 (2005) doi:10.1161/01.HYP.0000193538.20705.23
  Kuba K et al. Angiotensin-converting enzyme 2 in lung diseases. Curr Opin Pharmacol 6:271-6 (2006) doi:10.1016/j.coph.2006.03.001
  Erdos EG et al. Products of angiotensin I hydrolysis by human cardiac enzymes potentiate bradykinin. J Mol Cell Cardiol 34:1569-76 (2002) doi:10.1006/jmcc.2002.2080
  Shrimpton CN et al. Soluble metalloendopeptidases and neuroendocrine signaling. Endocr Rev 23:647-64 (2002) doi:10.1210/er.2001-0032
  Jackman HL et al. Angiotensin 1-9 and 1-7 release in human heart: role of cathepsin A. Hypertension 39:976-81 (2002) doi:10.1161/01.HYP.0000017283.67962.02
  Lundequist A et al. Cooperation between mast cell carboxypeptidase A and the chymase mouse mast cell protease 4 in the formation and degradation of angiotensin II. J Biol Chem 279:32339-44 (2004) doi:10.1074/jbc.M405576200
  Kehoe PG and Wilcock GK. Is inhibition of the renin-angiotensin system a new treatment option for Alzheimer's disease? Lancet Neurol 6:373-8 (2007) doi:10.1016/S1474-4422(07)70077-7
  Ferrao FM et al. Renin-angiotensin system in the kidney: What is new? World J Nephrol 3:64-76 (2014) doi:10.5527/wjn.v3.i3.64
  Zhuo JL et al. New frontiers in the intrarenal Renin-Angiotensin system: a critical review of classical and new paradigms. Front Endocrinol (Lausanne) 4:166 (2013) doi:10.3389/fendo.2013.00166
  Unger T et al. Therapeutic perspectives in hypertension: novel means for renin-angiotensin-aldosterone system modulation and emerging device-based approaches. Eur Heart J 32:2739-47 (2011) doi:10.1093/eurheartj/ehr253
  Fyhrquist F and Saijonmaa O. Renin-angiotensin system revisited. J Intern Med 264:224-36 (2008) doi:10.1111/j.1365-2796.2008.01981.x
  Yugandhar VG and Clark MA. Angiotensin III: a physiological relevant peptide of the renin angiotensin system. Peptides 46:26-32 (2013) doi:10.1016/j.peptides.2013.04.014
  Etelvino GM et al. New components of the renin-angiotensin system: alamandine and the MAS-related G protein-coupled receptor D. Curr Hypertens Rep 16:433 (2014) doi:10.1007/s11906-014-0433-0
